Coenzyme A biosynthesis in Pseudomonas flexibilis

Class: Cofactor biosynthesis. Proteins placed by automatic annotation (unreviewed entries).

Sub-pathway: CoA from (R)-pantothenate
Step 3 of 5: phosphopantothenoylcysteine decarboxylase (EC 4.1.1.36); phosphopantothenate--cysteine ligase (CTP) (EC 6.3.2.5). Genes: coaBC (PT85_11990, A0A0B3BQL2)
  N-[(R)-4-phosphopantothenoyl]-L-cysteine + H(+) = (R)-4'-phosphopantetheine + CO2 [RHEA:16793]
  (R)-4'-phosphopantothenate + L-cysteine + CTP = N-[(R)-4-phosphopantothenoyl]-L-cysteine + CMP + diphosphate + H(+) [RHEA:19397]
Step 4 of 5: pantetheine-phosphate adenylyltransferase (EC 2.7.7.3). Genes: coaD (PT85_15145, A0A0B2D5W7)
  (R)-4'-phosphopantetheine + ATP + H(+) = 3'-dephospho-CoA + diphosphate [RHEA:19801]
Step 5 of 5: dephospho-CoA kinase (EC 2.7.1.24). Genes: coaE (PT85_03750, A0A0B3BX10)
  3'-dephospho-CoA + ATP = ADP + CoA + H(+) [RHEA:18245]
